Pyrimidine metabolism in unclassified Prevotellaceae (metagenomic species pangenome msp_0547)
Subsystem of Gut microbiome atlas model msp_0547, a genome-scale metabolic model of unclassified Prevotellaceae (metagenomic species pangenome msp_0547). It holds 42 reactions.
The model file names no subsystems; reactions are grouped by the subsystem or pathway that their identifiers have in BiGG, VMH, KEGG or MetaCyc, so a group may be only a fragment of its pathway.

1. UDPglucose pyrophosphohydrolase (rxn00212), EC 3.6.1.8, 3.6.1.9, 3.6.1.45
   H2O + UDP-glucose → Glucose-1-phosphate + UMP  (cytosol)

2. ATP:nucleoside-phosphate phosphotransferase (rxn00119), EC 2.7.4.4, 2.7.4.14, 2.7.4.22, 2.7.4.-
   ATP + UMP ⇌ ADP + UDP  (cytosol)

3. Uridine 5'-monophosphate phosphohydrolase (rxn00708), EC 3.1.3.5, 3.1.3.5
   H2O + UMP → Phosphate + H+ + Uridine  (cytosol)

4. ATP:uridine 5'-phosphotransferase (rxn00709), EC 2.7.1.48
   ATP + Uridine → ADP + UMP  (cytosol)

5. Orotidine-5'-phosphate carboxy-lyase (rxn00710), EC 4.1.1.23
   H+ + Orotidylic acid ⇌ CO2 + UMP  (cytosol)

6. UTP:uridine 5'-phosphotransferase (rxn00712), EC 2.7.1.48
   UTP + Uridine → UDP + UMP  (cytosol)

7. GTP:uridine 5'-phosphotransferase (rxn00713), EC 2.7.1.48
   GTP + Uridine → GDP + UMP  (cytosol)

8. ITP:uridine 5'-phosphotransferase (rxn00715), EC 2.7.1.48
   ITP + Uridine → IDP + UMP  (cytosol)

9. Uridine:orthophosphate ribosyltransferase (rxn01366), EC 2.4.2.2, 2.4.2.3
   Phosphate + H+ + Uridine ⇌ Uracil + Ribose 1-phosphate  (cytosol)

10. UMP:pyrophosphate phosphoribosyltransferase (rxn00711), EC 2.4.2.9
   Uracil + PRPP → PPi + UMP  (cytosol)

11. deoxyuridine:orthophosphate 2-deoxy-D-ribosyltransferase (rxn01799), EC 2.4.2.1, 2.4.2.4, 2.4.2.23, 2.4.2.2
   Phosphate + H+ + Deoxyuridine ⇌ Uracil + deoxyribose-1-phosphate  (cytosol)

12. Thymidine:orthophosphate deoxyribosyltransferase (rxn01146), EC 2.4.2.4
   Phosphate + H+ + Thymidine ⇌ Thymine + deoxyribose-1-phosphate  (cytosol)

13. Cytidine:orthophosphate alpha-D-ribosyltransferase (rxn01648), EC 2.4.2.2
   Phosphate + H+ + Cytidine ⇌ Cytosine + Ribose 1-phosphate  (cytosol)

14. Cytidine-5'-monophosphate phosphoribo(deoxyribo)hydrolase (rxn00362), EC 3.2.2.10
   H2O + CMP ⇌ ribose-5-phosphate + Cytosine  (cytosol)

15. dGTP:uridine 5'-phosphotransferase (rxn01370), EC 2.7.1.48
   dGTP + Uridine → UMP + dGDP  (cytosol)

16. dUTP:uridine 5'-phosphotransferase (rxn01679), EC 2.7.1.48
   Uridine + dUTP → UMP + dUDP  (cytosol)

17. Cytidine-5'-monophosphate phosphohydrolase (rxn00363), EC 3.1.3.5, 3.1.3.5
   H2O + CMP → Phosphate + H+ + Cytidine  (cytosol)

18. ATP:cytidine 5'-phosphotransferase (rxn00365), EC 2.7.1.48
   ATP + Cytidine → ADP + CMP  (cytosol)

19. UTP:cytidine 5'-phosphotransferase (rxn00368), EC 2.7.1.48
   UTP + Cytidine → UDP + CMP  (cytosol)

20. GTP:cytidine 5'-phosphotransferase (rxn00369), EC 2.7.1.48
   GTP + Cytidine → GDP + CMP  (cytosol)

21. ITP:cytidine 5'-phosphotransferase (rxn00707), EC 2.7.1.48
   ITP + Cytidine → CMP + IDP  (cytosol)

22. Cytidine aminohydrolase (rxn01368), EC 3.5.4.5
   H2O + H+ + Cytidine → NH3 + Uridine  (cytosol)

23. dGTP:cytidine 5'-phosphotransferase (rxn01510), EC 2.7.1.48
   dGTP + Cytidine → CMP + dGDP  (cytosol)

24. dUTP:cytidine 5'-phosphotransferase (rxn01706), EC 2.7.1.48
   dUTP + Cytidine → CMP + dUDP  (cytosol)

25. ATP:CMP phosphotransferase (rxn00364), EC 2.7.4.14
   ATP + CMP ⇌ ADP + CDP  (cytosol)

26. UTP:ammonia ligase(ADP-forming) (rxn00410), EC 6.3.4.2
   ATP + NH3 + UTP ⇌ ADP + Phosphate + CTP + 2 H+  (cytosol)

27. CTP pyrophosphohydrolase (rxn00367), EC 3.6.1.8
   H2O + CTP → PPi + CMP  (cytosol)

28. UTP:ammonia ligase(ADP-forming) (rxn00412), EC 6.3.4.2
   H2O + ATP + L-Glutamine + UTP → ADP + Phosphate + L-Glutamate + CTP + 2 H+  (cytosol)

29. Carbon-dioxide:L-glutamine amido-ligase (ADP-forming, (rxn00414), EC 6.3.5.5
   H2O + 2 ATP + L-Glutamine + H2CO3 → 2 ADP + Phosphate + L-Glutamate + H+ + Carbamoylphosphate  (cytosol)

30. Carbamoyl-phosphate:L-aspartate carbamoyltransferase (rxn01018), EC 2.1.3.2
   L-Aspartate + Carbamoylphosphate → Phosphate + 2 H+ + N-Carbamoyl-L-aspartate  (cytosol)

31. (S)-Dihydroorotate amidohydrolase (rxn01465), EC 3.5.2.3
   H2O + S-Dihydroorotate ⇌ H+ + N-Carbamoyl-L-aspartate  (cytosol)

32. Uridine triphosphate pyrophosphohydrolase (rxn00463), EC 3.6.1.8, 3.6.1.19
   H2O + UTP → PPi + UMP  (cytosol)

33. (S)-Dihydroorotate:(acceptor) oxidoreductase (rxn01361), EC 1.3.1.14, 1.3.99.11, 1.3.3.2
   NADH + H+ + Orotate → NAD + S-Dihydroorotate  (cytosol)

34. Orotidine-5'-phosphate:pyrophosphate phosphoribosyltransferase (rxn01362), EC 2.4.2.10
   PRPP + Orotate → PPi + Orotidylic acid  (cytosol)

35. ATP:dTMP phosphotransferase (rxn01513), EC 2.7.4.12, 2.7.4.9
   ATP + dTMP ⇌ ADP + dTDP  (cytosol)

36. Deoxycytidine aminohydrolase (rxn01800), EC 3.5.4.14, 3.5.4.5
   H2O + H+ + Deoxycytidine → NH3 + Deoxyuridine  (cytosol)

37. ATP:deoxyuridine 5'-phosphotransferase (rxn01518), EC 2.7.1.21
   ATP + Deoxyuridine → ADP + dUMP  (cytosol)

38. 5'-nucleotidase (dUMP) (rxn01521), EC 3.1.3.5, 3.1.3.5
   H2O + dUMP → Phosphate + H+ + Deoxyuridine  (cytosol)

39. Ribonucleotide reductase: UTP (rxn05236), EC 1.17.4.2
   UTP + trdrd → H2O + dUTP + trdox  (cytosol)

40. dUTP nucleotidohydrolase (rxn01519), EC 3.6.1.19, 3.6.1.23
   H2O + dUTP → PPi + dUMP  (cytosol)

41. TRDR (rxn05289), EC 1.6.4.5, 1.8.1.9
   NADP + trdrd → NADPH + H+ + trdox  (cytosol)

42. 2'-Deoxyuridine 5'-diphosphate:oxidized-thioredoxin (rxn06075), EC 1.17.4.1
   UDP + trdrd → H2O + dUDP + trdox  (cytosol)